Organism: Eikenella corrodens CC92I. Proteins placed by automatic annotation (unreviewed entries).

Sub-pathway: L-tryptophan from chorismate
Step 1 of 5: anthranilate synthase (EC 4.1.3.27). Genes: trpE (HMPREF1177_01186, V7IGH3)
  chorismate + L-glutamine = anthranilate + pyruvate + L-glutamate + H(+) [RHEA:21732]
Step 2 of 5: anthranilate phosphoribosyltransferase (EC 2.4.2.18). Genes: trpD (HMPREF1177_00870, V7IFN7)
  N-(5-phospho-beta-D-ribosyl)anthranilate + diphosphate = 5-phospho-alpha-D-ribose 1-diphosphate + anthranilate [RHEA:11768]
Step 3 of 5: phosphoribosylanthranilate isomerase (EC 5.3.1.24). Genes: trpF (HMPREF1177_01084, V7IF28)
  N-(5-phospho-beta-D-ribosyl)anthranilate = 1-(2-carboxyphenylamino)-1-deoxy-D-ribulose 5-phosphate [RHEA:21540]
Step 4 of 5: indole-3-glycerol-phosphate synthase (EC 4.1.1.48). Genes: trpC (HMPREF1177_01910, V7IBV1)
  1-(2-carboxyphenylamino)-1-deoxy-D-ribulose 5-phosphate + H(+) = (1S,2R)-1-C-(indol-3-yl)glycerol 3-phosphate + CO2 + H2O [RHEA:23476]
Step 5 of 5: tryptophan synthase (EC 4.2.1.20). Genes: trpB (HMPREF1177_01512, V7IDJ0), trpA (HMPREF1177_00600, V7IEH5), trpB (HMPREF1177_00407, V7IGW7)
  (1S,2R)-1-C-(indol-3-yl)glycerol 3-phosphate + L-serine = D-glyceraldehyde 3-phosphate + L-tryptophan + H2O [RHEA:10532]

Pathway: L-tryptophan biosynthesis (amino-acid biosynthesis) in Eikenella corrodens CC92I.
